Siroheme biosynthesis in Staphylococcus lloydii

Class: Porphyrin-containing compound metabolism. Proteins placed by automatic annotation (unreviewed entries).

Sub-pathway: sirohydrochlorin from precorrin-2
Step 1 of 1: precorrin-2 dehydrogenase (EC 1.3.1.76). Genes: ISP08_01685 (A0A7T1B0F2)
  precorrin-2 + NAD(+) = sirohydrochlorin + NADH + 2 H(+) [RHEA:15613]
